A KEGG organism pathway
Organism: Paenibacillus lautus (Prokaryotes > Bacteria > Bacilli > Paenibacillus)
Derived from the reference map by orthology, which does not show that the pathway is active here.

## Reaction sequence 1
1) Phosphoenolpyruvate + D-Erythrose 4-phosphate => 2-Dehydro-3-deoxy-D-arabino-heptonate 7-phosphate. Phosphoenolpyruvate + D-Erythrose 4-phosphate + H2O <=> 2-Dehydro-3-deoxy-D-arabino-heptonate 7-phosphate + Orthophosphate (R01826, EC 2.5.1.54). Catalysed by 3-deoxy-7-phosphoheptulonate synthase: aroF (D5F53_04565); 3-deoxy-7-phosphoheptulonate synthase / chorismate mutase: aroF (D5F53_06350).
2) 2-Dehydro-3-deoxy-D-arabino-heptonate 7-phosphate => 3-Dehydroquinate. 2-Dehydro-3-deoxy-D-arabino-heptonate 7-phosphate <=> 3-Dehydroquinate + Orthophosphate (R03083, EC 4.2.3.4). Catalysed by 3-dehydroquinate synthase: D5F53_18625.
3) 3-Dehydroquinate <=> 3-Dehydroshikimate. 3-Dehydroquinate <=> 3-Dehydroshikimate + H2O (R03084, EC 4.2.1.10). Catalysed by 3-dehydroquinate dehydratase II: aroQ (D5F53_19215).
4) 3-Dehydroshikimate <=> Shikimate. Shikimate + NADP+ <=> 3-Dehydroshikimate + NADPH + H+ (R02413, EC 1.1.1.25). Catalysed by shikimate dehydrogenase: D5F53_21100.
5) Shikimate => Shikimate 3-phosphate. ATP + Shikimate <=> ADP + Shikimate 3-phosphate (R02412, EC 2.7.1.71). Catalysed by shikimate kinase: D5F53_20135.
6) Shikimate 3-phosphate <=> 5-O-(1-Carboxyvinyl)-3-phosphoshikimate. Phosphoenolpyruvate + Shikimate 3-phosphate <=> Orthophosphate + 5-O-(1-Carboxyvinyl)-3-phosphoshikimate (R03460, EC 2.5.1.19). Catalysed by 3-phosphoshikimate 1-carboxyvinyltransferase: aroA (D5F53_20125).
7) 5-O-(1-Carboxyvinyl)-3-phosphoshikimate => Chorismate. 5-O-(1-Carboxyvinyl)-3-phosphoshikimate <=> Chorismate + Orthophosphate (R01714, EC 4.2.3.5). Catalysed by chorismate synthase: D5F53_18630, D5F53_28510.

## Reaction sequence 2
1) Chorismate => Anthranilate. Chorismate + Ammonia <=> Anthranilate + Pyruvate + H2O (R00985, EC 4.1.3.27). Catalysed by anthranilate synthase component I: trpE (D5F53_18615). Alternatively: Chorismate + L-Glutamine <=> Anthranilate + Pyruvate + L-Glutamate (R00986, EC 4.1.3.27). Catalysed by anthranilate synthase component I: trpE.
2) Anthranilate <=> N-(5-Phospho-D-ribosyl)anthranilate. N-(5-Phospho-D-ribosyl)anthranilate + Diphosphate <=> Anthranilate + 5-Phospho-alpha-D-ribose 1-diphosphate (R01073, EC 2.4.2.18). Catalysed by anthranilate phosphoribosyltransferase: D5F53_16740, trpD (D5F53_18610).
3) N-(5-Phospho-D-ribosyl)anthranilate <=> 1-(2-Carboxyphenylamino)-1-deoxy-D-ribulose 5-phosphate (R03509, EC 5.3.1.24). Catalysed by phosphoribosylanthranilate isomerase: D5F53_18600.
4) 1-(2-Carboxyphenylamino)-1-deoxy-D-ribulose 5-phosphate <=> Indoleglycerol phosphate. 1-(2-Carboxyphenylamino)-1-deoxy-D-ribulose 5-phosphate <=> Indoleglycerol phosphate + CO2 + H2O (R03508, EC 4.1.1.48). Catalysed by indole-3-glycerol phosphate synthase: trpC (D5F53_18605).
5) Indoleglycerol phosphate <=> L-Tryptophan. L-Serine + Indoleglycerol phosphate <=> L-Tryptophan + D-Glyceraldehyde 3-phosphate + H2O (R02722, EC 4.2.1.20). Catalysed by tryptophan synthase alpha chain: D5F53_18590; tryptophan synthase beta chain: trpB (D5F53_18595).

## Reaction sequence 3
1) Chorismate <=> Prephenate (R01715, EC 5.4.99.5). Catalysed by chorismate mutase: aroH (D5F53_18620); chorismate mutase: D5F53_21970; 3-deoxy-7-phosphoheptulonate synthase / chorismate mutase: aroF.
2) Prephenate => Phenylpyruvate. Prephenate <=> Phenylpyruvate + H2O + CO2 (R01373, EC 4.2.1.51, 4.2.1.91). Catalysed by cyclohexadienyl dehydratase: D5F53_25650; prephenate dehydratase: D5F53_21950.
3) Phenylpyruvate <=> L-Phenylalanine. L-Phenylalanine + 2-Oxoglutarate <=> Phenylpyruvate + L-Glutamate (R00694, EC 2.6.1.9). Catalysed by histidinol-phosphate aminotransferase: D5F53_16800, D5F53_18585.

## Reaction sequence 4
1) Chorismate <=> Prephenate. Reaction R01715 (aroH, D5F53_21970, aroF), as in step 1 of reaction sequence 3.
2) Prephenate <=> 3-(4-Hydroxyphenyl)pyruvate. Prephenate + NAD+ <=> 3-(4-Hydroxyphenyl)pyruvate + CO2 + NADH + H+ (R01728, EC 1.3.1.12). Catalysed by prephenate dehydrogenase: D5F53_18580.
3) 3-(4-Hydroxyphenyl)pyruvate <=> L-Tyrosine. L-Tyrosine + 2-Oxoglutarate <=> 3-(4-Hydroxyphenyl)pyruvate + L-Glutamate (R00734, EC 2.6.1.9). Catalysed by histidinol-phosphate aminotransferase: D5F53_16800, D5F53_18585.

## Further reactions
- L-Arogenate => L-Phenylalanine. L-Arogenate <=> L-Phenylalanine + H2O + CO2 (R00691, EC 4.2.1.51, 4.2.1.91). Catalysed by cyclohexadienyl dehydratase: D5F53_25650; prephenate dehydratase: D5F53_21950.
- Indoleglycerol phosphate <=> Indole. Indoleglycerol phosphate <=> Indole + D-Glyceraldehyde 3-phosphate (R02340, EC 4.2.1.20). Catalysed by tryptophan synthase alpha chain: D5F53_18590; tryptophan synthase beta chain: trpB.
- Indole => L-Tryptophan. L-Serine + Indole <=> L-Tryptophan + H2O (R00674, EC 4.2.1.20). Catalysed by tryptophan synthase alpha chain: D5F53_18590; tryptophan synthase beta chain: trpB.

Name of this pathway: Phenylalanine, tyrosine and tryptophan biosynthesis - Paenibacillus lautus
KEGG pathway plw00400
Class: Metabolism > Amino acid metabolism

## Modules complete in this genome
- Shikimate pathway, phosphoenolpyruvate + erythrose-4P => chorismate (M00022)
